Glyoxylate and dicarboxylate metabolism - Pseudomonas hormoni
KEGG pathway phom00630
Organism: Pseudomonas hormoni (Prokaryotes > Bacteria > other Gammaproteobacteria > Pseudomonas)
Projected from a reference pathway through KEGG orthologs, so not all of it need apply to this organism.
Only part of this genome's gene assignments is listed here.
Class: Metabolism > Carbohydrate metabolism

## Glyoxylate cycle (module M00012, partly present)
1. Acetyl-CoA + Oxaloacetate <=> Citrate. Citrate + CoA <=> Acetyl-CoA + H2O + Oxaloacetate (R00351, EC 2.3.3.1, 2.3.3.5). Catalysed by citrate synthase: gltA (KJF94_05045); 2-methylcitrate synthase: prpC (KJF94_05720).
2. Citrate <=> cis-Aconitate. Citrate <=> cis-Aconitate + H2O (R01325, EC 4.2.1.3). Catalysed by aconitate hydratase: acnA (KJF94_06220); aconitate hydratase 2 / 2-methylisocitrate dehydratase: acnB (KJF94_12605).
3. cis-Aconitate <=> Isocitrate. Isocitrate <=> cis-Aconitate + H2O (R01900, EC 4.2.1.3). Catalysed by aconitate hydratase: acnA; aconitate hydratase 2 / 2-methylisocitrate dehydratase: acnB.
4. Isocitrate => Glyoxylate. Isocitrate <=> Succinate + Glyoxylate (R00479, EC 4.1.3.1). Catalysed by isocitrate/methylisocitrate lyase: aceA (KJF94_15540).
5. Acetyl-CoA + Glyoxylate <=> (S)-Malate. (S)-Malate + CoA <=> Acetyl-CoA + H2O + Glyoxylate (R00472, EC 2.3.3.9). Catalysed by malate synthase: KJF94_24100.
6. (S)-Malate <=> Oxaloacetate. Reaction R00342.

## Further reactions
* Acetyl-CoA => Acetoacetyl-CoA. 2 Acetyl-CoA <=> CoA + Acetoacetyl-CoA (R00238, EC 2.3.1.9). Catalysed by acetyl-CoA C-acetyltransferase: KJF94_05545, KJF94_07950, KJF94_08240, KJF94_11045, KJF94_11780, KJF94_29875.
* Acetoacetyl-CoA => (R)-3-Hydroxybutanoyl-CoA. (R)-3-Hydroxybutanoyl-CoA + NADP+ <=> Acetoacetyl-CoA + NADPH + H+ (R01977, EC 1.1.1.36). Catalysed by acetoacetyl-CoA reductase: phbB (KJF94_11050).
* Glycolate + Oxygen <=> Glyoxylate + Hydrogen peroxide (R00475, EC 1.1.3.15). Catalysed by glycolate dehydrogenase FAD-linked subunit: glcD (KJF94_13875); glycolate dehydrogenase FAD-binding subunit: glcE (KJF94_13880); glycolate dehydrogenase iron-sulfur subunit: glcF (KJF94_13885).
* Hydrogen peroxide => Oxygen. 2 Hydrogen peroxide <=> Oxygen + 2 H2O (R00009, EC 1.11.1.6). Catalysed by catalase: KJF94_18735.
* Hydroxypyruvate => D-Glycerate. D-Glycerate + NAD+ <=> Hydroxypyruvate + NADH + H+ (R01388, EC 1.1.1.29, 1.1.1.81). Catalysed by glycerate dehydrogenase: KJF94_21530; glyoxylate/hydroxypyruvate/2-ketogluconate reductase: KJF94_01450.
* Hydroxypyruvate => D-Glycerate. D-Glycerate + NADP+ <=> Hydroxypyruvate + NADPH + H+ (R01392, EC 1.1.1.79, 1.1.1.81). Catalysed by glyoxylate/hydroxypyruvate/2-ketogluconate reductase: KJF94_01450.
* Glycine => Ammonia. Glycine + Tetrahydrofolate + NAD+ <=> 5,10-Methylenetetrahydrofolate + Ammonia + CO2 + NADH + H+ (R01221, EC 1.4.1.27). Catalysed by dihydrolipoyl dehydrogenase: lpdA (KJF94_05080), lpdA (KJF94_12860), lpdA (KJF94_26420); glycine cleavage system T protein (aminomethyltransferase): gcvT (KJF94_20110), gcvT (KJF94_25255); glycine cleavage system H protein: gcvH (KJF94_20095), gcvH (KJF94_25250).
* Glyoxylate => 2-Hydroxy-3-oxopropanoate. 2 Glyoxylate <=> 2-Hydroxy-3-oxopropanoate + CO2 (R00013, EC 4.1.1.47). Catalysed by tartronate-semialdehyde synthase: gcl (KJF94_04985).
* Formate <=> CO2. Formate + NAD+ <=> H+ + CO2 + NADH (R00519, EC 1.17.1.9). Catalysed by formate dehydrogenase major subunit: fdhF (KJF94_01780), fdnG (KJF94_10995).
* Glycolaldehyde <=> Glycolate. Glycolaldehyde + NAD+ + H2O <=> Glycolate + NADH + H+ (R01333, EC 1.2.1.21). Catalysed by lactaldehyde dehydrogenase / glycolaldehyde dehydrogenase: aldA (KJF94_06775), aldA (KJF94_14485).
* Glycolate <=> Glyoxylate. Glycolate + NADP+ <=> Glyoxylate + NADPH + H+ (R00465, EC 1.1.1.79). Catalysed by glyoxylate/hydroxypyruvate/2-ketogluconate reductase: KJF94_01450.
* Glycolate => Glyoxylate. Glycolate + Acceptor <=> Glyoxylate + Reduced acceptor (R00476, EC 1.1.99.14). Catalysed by glycolate dehydrogenase FAD-linked subunit: glcD; glycolate dehydrogenase FAD-binding subunit: glcE; glycolate dehydrogenase iron-sulfur subunit: glcF.
* Glycolate <=> Glyoxylate. Glycolate + NAD+ <=> Glyoxylate + NADH + H+ (R00717, EC 1.1.1.29). Catalysed by glycerate dehydrogenase: KJF94_21530.
* L-Glutamate => L-Glutamine. ATP + L-Glutamate + Ammonia <=> ADP + Orthophosphate + L-Glutamine (R00253, EC 6.3.1.2). Catalysed by glutamine synthetase: KJF94_03880, KJF94_11610, KJF94_13685, KJF94_13985, KJF94_15220, KJF94_19380, KJF94_25125, KJF94_25135, glnA (KJF94_28260).
* Hydroxypyruvate <=> 2-Hydroxy-3-oxopropanoate (R01394, EC 5.3.1.22). Catalysed by hydroxypyruvate isomerase: hyi (KJF94_04980).
* Acetate => Acetyl-CoA. ATP + Acetate + CoA <=> AMP + Diphosphate + Acetyl-CoA (R00235, EC 6.2.1.1). Catalysed by acetyl-CoA synthetase: KJF94_11790, acs (KJF94_19540), acs (KJF94_22095).
* N-Formylderivatives => Formate. Formamide + H2O <=> Formate + Ammonia (R00524, EC 3.5.1.49). Catalysed by formamidase: KJF94_07980.
* N-Formylderivatives => Formate. N-Formyl-L-glutamate + H2O <=> Formate + L-Glutamate (R00525, EC 3.5.1.68). Catalysed by N-formylglutamate deformylase: hutG (KJF94_28375).
* N-Formylderivatives => Formate. 10-Formyltetrahydrofolate + H2O <=> Formate + Tetrahydrofolate (R00944, EC 3.5.1.10). Catalysed by formyltetrahydrofolate deformylase: purU (KJF94_20385), purU (KJF94_24200).
* N-Formylderivatives => Formate. L-Formylkynurenine + H2O <=> Formate + L-Kynurenine (R01959, EC 3.5.1.9). Catalysed by arylformamidase: kynB (KJF94_00080).
